Organism: Hydrogenovibrio crunogenus SP-41, genome GCF_004786015.1 (Gammaproteobacteria); 5 of 9 orthologous groups of one pathway present.

- UbiC, Chorismate lyase (COG3161; EC 4.1.3.40): GHNINEIG_RS11415 (WP_135796749.1, 185 aa)
- UbiA, 4-hydroxybenzoate polyprenyltransferase (COG0382; EC 2.5.1.39): GHNINEIG_RS11450 (WP_135796756.1, 285 aa)
- UbiH, 2-polyprenyl-6-methoxyphenol hydroxylase (COG0654; EC 1.14.13.240): GHNINEIG_RS08240 (WP_135796199.1, 415 aa), GHNINEIG_RS08245 (WP_135796200.1, 391 aa)
- AarF, Probable protein kinase of UbiI (COG0661): GHNINEIG_RS02010 (WP_135795092.1, 546 aa)
- UbiG, 2-polyprenyl-6-hydroxyphenol methylase (COG2227; EC 2.1.1.222): GHNINEIG_RS00375 (WP_135794813.1, 275 aa), GHNINEIG_RS00875 (WP_135794907.1, 202 aa), GHNINEIG_RS05925 (WP_135795795.1, 275 aa), GHNINEIG_RS06290 (WP_135795854.1, 241 aa), GHNINEIG_RS08165 (WP_317616024.1, 670 aa), GHNINEIG_RS10670 (WP_135796635.1, 197 aa)
Not found in this genome: UbiD (COG0043), UbiX (COG0163), COQ7 (COG2941), COQ4 (COG5031)

Pathway or system: Ubiquinone biosynthesis.
